Terpenoid biosynthesis in Elaphomyces granulatus

Class: Secondary metabolite biosynthesis. Proteins placed by automatic annotation (unreviewed entries).

Member: 4-hydroxybenzoate polyprenyltransferase (EC 2.5.1.39). Genes: Egran_00545 (A0A232M5J7)
  an all-trans-polyprenyl diphosphate + 4-hydroxybenzoate = a 4-hydroxy-3-(all-trans-polyprenyl)benzoate + diphosphate [RHEA:44504]
